Pentose and glucuronate interconversion in Rikenella microfusus

Class: Carbohydrate metabolism. Proteins placed by automatic annotation (unreviewed entries).

Member: mannonate dehydratase (EC 4.2.1.8). Genes: uxuA (NCTC11190_01714, A0A379MU99)
  D-mannonate = 2-dehydro-3-deoxy-D-gluconate + H2O [RHEA:20097]
Member: glucuronate isomerase (EC 5.3.1.12). Genes: uxaC (NCTC11190_01713, A0A379MUQ0)
  aldehydo-D-galacturonate = keto-D-tagaturonate [RHEA:27702]
  D-glucuronate = D-fructuronate [RHEA:13049]
